Pathway: Butanoate metabolism - Ectobacillus sp. JY-23
KEGG pathway ecto00650
Organism: Ectobacillus sp. JY-23 (Prokaryotes > Bacteria > Bacilli > Ectobacillus)
Genes are placed on KEGG's reference pathway by orthology. The organism may not use every step.
Class: Metabolism > Carbohydrate metabolism

[Ketone body biosynthesis, acetyl-CoA => acetoacetate/3-hydroxybutyrate/acetone (module M00088, partly present)]
1) Acetyl-CoA <=> Acetoacetyl-CoA. 2 Acetyl-CoA <=> CoA + Acetoacetyl-CoA (R00238, EC 2.3.1.9). Catalysed by acetyl-CoA C-acetyltransferase: MUG87_11880.
2) Acetoacetyl-CoA + Acetyl-CoA => (S)-3-Hydroxy-3-methylglutaryl-CoA. Reaction R01978. No gene is listed for this step.
3) (S)-3-Hydroxy-3-methylglutaryl-CoA => Acetoacetate + Acetyl-CoA. (S)-3-Hydroxy-3-methylglutaryl-CoA <=> Acetyl-CoA + Acetoacetate (R01360, EC 4.1.3.4). Catalysed by hydroxymethylglutaryl-CoA lyase: MUG87_02130.
4) Acetoacetate <=> (R)-3-Hydroxybutanoate. (R)-3-Hydroxybutanoate + NAD+ <=> Acetoacetate + NADH + H+ (R01361, EC 1.1.1.30). Catalysed by 3-hydroxybutyrate dehydrogenase: MUG87_14300.
5) From the product of step 3: Acetoacetate => Acetone. Reaction R01366. No gene is listed for this step.

[Further reactions]
  Succinate <=> Fumarate. Quinone + Succinate <=> Hydroquinone + Fumarate (R02164, EC 1.3.5.1). Catalysed by succinate dehydrogenase flavoprotein subunit: sdhA (MUG87_09130); succinate dehydrogenase iron-sulfur subunit: sdhB (MUG87_09125); succinate dehydrogenase cytochrome b subunit: MUG87_09135.
  Pyruvate => Acetyl-CoA. Acetyl-CoA + Formate <=> CoA + Pyruvate (R00212, EC 2.3.1.54). Catalysed by formate C-acetyltransferase: pflB (MUG87_05605).
  Pyruvate => (S)-2-Acetolactate. (S)-2-Acetolactate + CO2 <=> 2 Pyruvate (R00226, EC 2.2.1.6). Catalysed by acetolactate synthase I/II/III large subunit: ilvB (MUG87_03810); acetolactate synthase I/III small subunit: ilvN (MUG87_03805).
  Pyruvate => Acetyl-CoA. 2 Reduced ferredoxin + Acetyl-CoA + CO2 + 2 H+ <=> 2 Oxidized ferredoxin + Pyruvate + CoA (R01196, EC 1.2.7.11). Catalysed by 2-oxoglutarate/2-oxoacid ferredoxin oxidoreductase subunit alpha: MUG87_05615; 2-oxoglutarate/2-oxoacid ferredoxin oxidoreductase subunit beta: MUG87_05610.
  Butanoyl-CoA <=> Butanoylphosphate. Butanoyl-CoA + Orthophosphate <=> CoA + Butanoylphosphate (R01174, EC 2.3.1.19). Catalysed by phosphate butyryltransferase: yqiS (MUG87_07445).
  Butanoyl-CoA => Crotonoyl-CoA. Butanoyl-CoA + FAD <=> FADH2 + Crotonoyl-CoA (R01175, EC 1.3.8.1). Catalysed by butyryl-CoA dehydrogenase: MUG87_11865.
  Butanoic acid <=> Butanoylphosphate. ATP + Butanoic acid <=> ADP + Butanoylphosphate (R01688, EC 2.7.2.7). Catalysed by butyrate kinase: buk (MUG87_07435).
  Crotonoyl-CoA <=> (S)-3-Hydroxybutanoyl-CoA. (S)-3-Hydroxybutanoyl-CoA <=> Crotonoyl-CoA + H2O (R03026, EC 4.2.1.150). Catalysed by short-chain-enoyl-CoA hydratase: MUG87_02135.
  (S)-3-Hydroxybutanoyl-CoA <=> Acetoacetyl-CoA. (S)-3-Hydroxybutanoyl-CoA + NAD+ <=> Acetoacetyl-CoA + NADH + H+ (R01975, EC 1.1.1.35). Catalysed by 3-hydroxyacyl-CoA dehydrogenase: MUG87_10550.
  (S)-3-Hydroxybutanoyl-CoA <=> Acetoacetyl-CoA. (S)-3-Hydroxybutanoyl-CoA + NADP+ <=> Acetoacetyl-CoA + NADPH + H+ (R01976, EC 1.1.1.157). Catalysed by 3-hydroxybutyryl-CoA dehydrogenase: MUG87_05360, MUG87_11875.
  (R)-3-Hydroxybutanoyl-CoA <=> Acetoacetyl-CoA. (R)-3-Hydroxybutanoyl-CoA + NADP+ <=> Acetoacetyl-CoA + NADPH + H+ (R01977, EC 1.1.1.36). Catalysed by acetoacetyl-CoA reductase: phbB (MUG87_00350).
  (R)-3-Hydroxybutanoyl-CoA <=> Poly-beta-hydroxybutyrate. n (R)-3-Hydroxybutanoyl-CoA <=> Poly-beta-hydroxybutyrate + n CoA (R04254, EC 2.3.1.304). Catalysed by poly[(R)-3-hydroxyalkanoate] polymerase subunit PhaC: phaC (MUG87_00355).

[Other genes on the map]
  MUG87_02785: CoA transferase subunit
  MUG87_02780: 3-oxoacid CoA-transferase subunit
  MUG87_14290: CoA transferase subunit
  MUG87_14295: 3-oxoacid CoA-transferase subunit
